Phosphotransferase system (PTS) - Epidermidibacterium keratini
KEGG pathway eke02060
Organism: Epidermidibacterium keratini (Prokaryotes > Bacteria > Actinomycetota > Epidermidibacterium)
Derived from the reference map by orthology, which does not show that the pathway is active here.
Class: Environmental Information Processing > Membrane transport

The phosphoenolpyruvate (PEP)-dependent phosphotransferase system (PTS) is a major mechanism used by bacteria for uptake of carbohydrates, particularly hexoses, hexitols, and disaccharides, where the source of energy is from PEP. The PTS consists of two general components, enzyme I (EI) and histidine phosphocarrier protein (HPr), and of membrane-bound sugar specific permeases (enzymes II). Each enzyme II (EII) complex consists of one or two hydrophobic integral membrane domains (domains C and D) and two hydrophilic domains (domains A and B). EII complexes may exist as distinct proteins or as a single multidomain protein. The PTS catalyzes the uptake of carbohydrates and their conversion into their respective phosphoesters during transport. There are four successive phosphoryl transfers in the PTS. Initial autophosphorylation of EI, using PEP as a substrate, is followed by transfer of the phosphoryl group from EI to HPr. EIIA catalyzes the self-phosphoryl transfer from HPr after which the phosphoryl group is transferred to histidine or cysteine residues of EIIB. The sugar is transported through the membrane-bound EIIC and is phosphorylated by the appropriate sugar-specific EIIB.

[Interactions and regulation (reference wiring, genes placed by orthology)]
- ptsP activates EK0264_14210 [ptsH] by phosphorylation.
- EK0264_14210 [ptsH] activates EK0264_06810 [crr], EK0264_06830 [nagE] and the complex of EK0264_13480 [ulaA] + EK0264_13485 [ulaC] by phosphorylation.
- EK0264_06810 [crr] is linked to D-Glucose 6-phosphate (relation type not given).
- EK0264_06830 [nagE] is linked to N-Acetyl-D-glucosamine 6-phosphate (relation type not given).
- EK0264_06810 [crr] is linked to Maltose 6'-phosphate/D-Glucose 6-phosphate (relation type not given).
- EK0264_06810 [crr] is linked to Arbutin 6-phosphate/Salicin 6-phosphate/6-Phospho-beta-D-glucosyl-(1,4)-D-glucose (relation type not given).
- EK0264_06810 [crr] is linked to N-Acetylmuramic acid 6-phosphate (relation type not given).
- EK0264_06810 [crr] is linked to alpha,alpha'-Trehalose 6-phosphate (relation type not given).
- The complex of EK0264_13480 [ulaA] + EK0264_13485 [ulaC] is linked to L-Ascorbate 6-phosphate (relation type not given).
- EK0264_14210 [ptsH] activates EK0264_14205 [fruA] by phosphorylation.
- D-Glucose is linked to EK0264_06810 [crr] (relation type not given).
- EK0264_14200 [fruK] is linked to beta-D-Fructose 1,6-bisphosphate (relation type not given).
- N-Acetyl-D-glucosamine is linked to EK0264_06830 [nagE] (relation type not given).
- Maltose/D-Glucose is linked to EK0264_06810 [crr] (relation type not given).
- Arbutin/Salicin/Cellobiose is linked to EK0264_06810 [crr] (relation type not given).
- alpha,alpha-Trehalose is linked to EK0264_06810 [crr] (relation type not given).
- N-Acetylmuramate is linked to EK0264_06810 [crr] (relation type not given).
- Ascorbate is linked to the complex of EK0264_13480 [ulaA] + EK0264_13485 [ulaC] (relation type not given).

[Genes]
- ptsP (EK0264_14190): phosphoenolpyruvate--protein phosphotransferase [K08483; EC 2.7.3.9]
- EK0264_14210: HPr family phosphocarrier protein [K02784]
- EK0264_06810: PTS glucose transporter subunit IIA [K02777; EC 2.7.1.-]
- EK0264_06830: PTS transporter subunit EIIC [K02804; EC 2.7.1.193]
- EK0264_13485: PTS transporter subunit EIIA [K02821; EC 2.7.1.194]
- EK0264_13480: PTS ascorbate transporter subunit IIC [K03475]
- EK0264_14205: PTS transporter subunit EIIA [K02770; EC 2.7.1.202]
- EK0264_14200: hexose kinase [K00882; EC 2.7.1.56]
